Organism: Pelagimonas varians. Proteins placed by automatic annotation (unreviewed entries).

Sub-pathway: UDP-alpha-D-glucuronate from UDP-alpha-D-glucose
Step 1 of 1: UDP-glucose 6-dehydrogenase (EC 1.1.1.22). Genes: tuaD (PEV8663_01735, A0A238K9D3)
  UDP-alpha-D-glucose + 2 NAD(+) + H2O = UDP-alpha-D-glucuronate + 2 NADH + 3 H(+) [RHEA:23596]

Pathway: UDP-alpha-D-glucuronate biosynthesis (nucleotide-sugar biosynthesis) in Pelagimonas varians.
